MapMan bin: Multi-process regulation > SnRK1-kinase regulatory system > SnRK1-activating protein kinase (GRIK)
Species: Cucumis sativus L.
Database: MapMan bin assignment (PLAZA 5.0)
Identifier: 27.3.2
Parent bin: Multi-process regulation > SnRK1-kinase regulatory system

Genes assigned to this bin (1):
- CsaV3_6G013850
